Organism: Brassica rapa

Inferred computationally, by protein orthology, from the curated rice pathway; names of forms and residue numbers follow that pathway's proteins.

Steps (the source gives no order):

1. Efflux of UDP-Glucose
UDP-Glc [cytosol] → UDP-Glc [extracellular region]
Catalysed by: STAR1:STAR2 [plasma membrane], UDP-glucose transmembrane transporter activity
Where:
  UDP-Glc = UDP-alpha-D-glucose(2-)
  STAR1:STAR2 = complex of A07p039340.1_BraROA, Homologues of STAR2
  Homologues of STAR2 = any of A05p010220.1_BraROA, A04g507800.1_BraROA

2. Influx of Mg++
Mg2+ [extracellular region] → Mg2+ [cytosol]
Catalysed by: Homologues of MGT1 [plasma membrane], magnesium ion transmembrane transporter activity
Where:
  Homologues of MGT1 = any of A05p039370.1_BraROA, A01p046620.1_BraROA

3. Sequesteration of Al
Al3+ [cytosol] → Al3+ [plant-type vacuole lumen]
Catalysed by: A04p016080.1_BraROA [plant-type vacuole membrane], ABC-type transporter activity
Where:
  Al3+ = aluminium(3+)

4. Efflux of citrate
CIT [cytosol] → CIT [extracellular region]
Catalysed by: Homologues of FRDL2 [plasma membrane], citrate transmembrane transporter activity
Where:
  CIT = citrate(3-)
  Homologues of FRDL2 = any of A05g509660.1_BraROA, A01p055580.1_BraROA, A05p023100.1_BraROA, A08p003550.1_BraROA, A03p037750.1_BraROA

Participating genes (11): A01p046620.1_BraROA, A01p055580.1_BraROA, A03p037750.1_BraROA, A04g507800.1_BraROA, A04p016080.1_BraROA, A05g509660.1_BraROA, A05p010220.1_BraROA, A05p023100.1_BraROA, A05p039370.1_BraROA, A07p039340.1_BraROA, A08p003550.1_BraROA

Pathway: Response to Aluminum stress
Plant Reactome R-BRA-9639136; GO: response to aluminum ion (GO:0010044)

Parent pathway: Response to heavy metals